Threonine biosynthesis in Miniimonas S16

Genome GCF_003074035.1 (Actinomycetota); 3 of 3 orthologous groups present.

- ThrB, Homoserine kinase (COG0083; EC 2.7.1.39): DCS86_RS03950 (WP_108717909.1, 298 aa)
  L-homoserine + ATP = O-phospho-L-homoserine + ADP + H(+)
- SrkA, Homoserine kinase (COG2334; EC 2.7.1.39): DCS86_RS00665 (WP_108717409.1, 277 aa), DCS86_RS02605 (WP_108719925.1, 333 aa)
  L-homoserine + ATP = O-phospho-L-homoserine + ADP + H(+)
- ThrC, Threonine synthase (COG0498; EC 4.2.3.1): DCS86_RS03955 (WP_108717910.1, 353 aa)
  O-phospho-L-homoserine + H2O = L-threonine + phosphate
